Organism: Thermochaetoides thermophila DSM 1495. Proteins placed by automatic annotation (unreviewed entries).

Sub-pathway: D-glyceraldehyde 3-phosphate and acetaldehyde from 2-deoxy-alpha-D-ribose 1-phosphate
Step 2 of 2: deoxyribose-phosphate aldolase (EC 4.1.2.4). Genes: CTHT_0018420 (G0S2T5)
  2-deoxy-D-ribose 5-phosphate = D-glyceraldehyde 3-phosphate + acetaldehyde [RHEA:12821]

Pathway: 2-deoxy-D-ribose 1-phosphate degradation (carbohydrate degradation) in Thermochaetoides thermophila DSM 1495.
